Organism: Yersinia thracica. Proteins placed by automatic annotation (unreviewed entries).

Sub-pathway: 1-deoxy-D-xylulose 5-phosphate from D-glyceraldehyde 3-phosphate and pyruvate
Step 1 of 1: 1-deoxy-D-xylulose-5-phosphate synthase (EC 2.2.1.7). Genes: b0420 (ERS008472_01234, A0A0T9NY36)
  D-glyceraldehyde 3-phosphate + pyruvate + H(+) = 1-deoxy-D-xylulose 5-phosphate + CO2 [RHEA:12605]

Pathway: 1-deoxy-D-xylulose 5-phosphate biosynthesis (metabolic intermediate biosynthesis) in Yersinia thracica.
